DTTP biosynthesis in Anaerobranca gottschalkii DSM 13577

Class: Pyrimidine metabolism. Proteins placed by automatic annotation (unreviewed entries).

Member: thymidylate synthase (FAD) (EC 2.1.1.148). Genes: thyX (SAMN03080614_10329, A0A1I0B5R7)
  dUMP + (6R)-5,10-methylene-5,6,7,8-tetrahydrofolate + NADPH + H(+) = dTMP + (6S)-5,6,7,8-tetrahydrofolate + NADP(+) [RHEA:29043]
